A KEGG organism pathway
Organism: Candidatus Accumulibacter cognatus (Prokaryotes > Bacteria > Betaproteobacteria > Accumulibacter)
Derived from the reference map by orthology, which does not show that the pathway is active here.
Only part of this genome's gene assignments is listed here.

Reaction sequence 1 (genes listed for only part of it)
1. Oxaloacetate => Phosphoenolpyruvate. Reaction R00431 or R00726 or R00341.
2. Phosphoenolpyruvate <=> 2-Phospho-D-glycerate. 2-Phospho-D-glycerate <=> Phosphoenolpyruvate + H2O (R00658, EC 4.2.1.11). Catalysed by enolase 1/2/3: eno (HWD57_13195), eno (HWD57_21710).
3. 2-Phospho-D-glycerate <=> 3-Phospho-D-glycerate. Reaction R01518.
4. 3-Phospho-D-glycerate <=> 3-Phospho-D-glyceroyl phosphate. ATP + 3-Phospho-D-glycerate <=> ADP + 3-Phospho-D-glyceroyl phosphate (R01512, EC 2.7.2.3). Catalysed by phosphoglycerate kinase: pgk (HWD57_05590).
5. 3-Phospho-D-glyceroyl phosphate <=> D-Glyceraldehyde 3-phosphate. D-Glyceraldehyde 3-phosphate + Orthophosphate + NAD+ <=> 3-Phospho-D-glyceroyl phosphate + NADH + H+ (R01061, EC 1.2.1.12). Catalysed by glyceraldehyde 3-phosphate dehydrogenase (phosphorylating): gap (HWD57_02225).
6. D-Glyceraldehyde 3-phosphate <=> Glycerone phosphate (R01015, EC 5.3.1.1). Catalysed by triosephosphate isomerase (TIM): HWD57_05585.
7. Glycerone phosphate + D-Glyceraldehyde 3-phosphate <=> D-Fructose 1,6-bisphosphate. D-Fructose 1,6-bisphosphate <=> Glycerone phosphate + D-Glyceraldehyde 3-phosphate (R01068, EC 4.1.2.13). Catalysed by fructose-bisphosphate aldolase, class II: fbaA (HWD57_22045).
8. D-Fructose 1,6-bisphosphate => D-Fructose 6-phosphate. Reaction R00762.

Reaction sequence 2 (genes listed for only part of it)
1. alpha-D-Glucose => alpha-D-Glucose 6-phosphate. ATP + alpha-D-Glucose <=> ADP + alpha-D-Glucose 6-phosphate (R01786, EC 2.7.1.2). Catalysed by glucokinase: glk (HWD57_14530).
2. alpha-D-Glucose 6-phosphate <=> D-Fructose 6-phosphate (R13199, EC 5.3.1.9). Catalysed by glucose-6-phosphate isomerase: pgi (HWD57_11825).
3. D-Fructose 6-phosphate => D-Fructose 1,6-bisphosphate. Reaction R00756 or R05805.
4. D-Fructose 1,6-bisphosphate <=> Glycerone phosphate + D-Glyceraldehyde 3-phosphate. Reaction R01068 (fbaA), as in step 7 of reaction sequence 1.
5. Glycerone phosphate <=> D-Glyceraldehyde 3-phosphate. Reaction R01015 (HWD57_05585), as in step 6 of reaction sequence 1.
6. D-Glyceraldehyde 3-phosphate <=> 3-Phospho-D-glyceroyl phosphate. Reaction R01061 (gap), as in step 5 of reaction sequence 1.
7. 3-Phospho-D-glyceroyl phosphate <=> 3-Phospho-D-glycerate. Reaction R01512 (pgk), as in step 4 of reaction sequence 1.
8. 3-Phospho-D-glycerate <=> 2-Phospho-D-glycerate. Reaction R01518.
9. 2-Phospho-D-glycerate <=> Phosphoenolpyruvate. Reaction R00658 (eno), as in step 2 of reaction sequence 1.
10. Phosphoenolpyruvate => Pyruvate. Reaction R00200.

Further reactions
Pyruvate <=> Acetyl-CoA. 2 Reduced ferredoxin + Acetyl-CoA + CO2 + 2 H+ <=> 2 Oxidized ferredoxin + Pyruvate + CoA (R01196, EC 1.2.7.1). Catalysed by pyruvate ferredoxin oxidoreductase alpha subunit: porA (HWD57_21475).
Pyruvate + Thiamin diphosphate => 2-(alpha-Hydroxyethyl)thiamine diphosphate. Pyruvate + Thiamin diphosphate <=> 2-(alpha-Hydroxyethyl)thiamine diphosphate + CO2 (R00014, EC 1.2.4.1). Catalysed by pyruvate dehydrogenase E1 component: aceE (HWD57_16990).
2-(alpha-Hydroxyethyl)thiamine diphosphate + Enzyme N6-(lipoyl)lysine <=> [Dihydrolipoyllysine-residue acetyltransferase] S-acetyldihydrolipoyllysine + Thiamin diphosphate (R03270, EC 1.2.4.1). Catalysed by pyruvate dehydrogenase E1 component: aceE.
[Dihydrolipoyllysine-residue acetyltransferase] S-acetyldihydrolipoyllysine <=> Acetyl-CoA + Enzyme N6-(dihydrolipoyl)lysine. Acetyl-CoA + Enzyme N6-(dihydrolipoyl)lysine <=> CoA + [Dihydrolipoyllysine-residue acetyltransferase] S-acetyldihydrolipoyllysine (R02569, EC 2.3.1.12). Catalysed by pyruvate dehydrogenase E2 component (dihydrolipoyllysine-residue acetyltransferase): aceF (HWD57_16995).
beta-D-Glucose => beta-D-Glucose 6-phosphate. ATP + beta-D-Glucose <=> ADP + beta-D-Glucose 6-phosphate (R01600, EC 2.7.1.2). Catalysed by glucokinase: glk.
alpha-D-Glucose 6-phosphate <=> beta-D-Glucose 6-phosphate (R02739, EC 5.3.1.9). Catalysed by glucose-6-phosphate isomerase: pgi.
alpha-D-Glucose 6-phosphate <=> beta-D-Fructose 6-phosphate (R02740, EC 5.3.1.9). Catalysed by glucose-6-phosphate isomerase: pgi.
Acetate => Acetyl-CoA. ATP + Acetate + CoA <=> AMP + Diphosphate + Acetyl-CoA (R00235, EC 6.2.1.1). Catalysed by acetyl-CoA synthetase: acs (HWD57_02715), HWD57_19600.

The pathway described above: Glycolysis / Gluconeogenesis - Candidatus Accumulibacter cognatus
KEGG pathway acog00010
Class: Metabolism > Carbohydrate metabolism

Modules complete in this genome
Glycolysis, core module involving three-carbon compounds (M00002)
Gluconeogenesis, oxaloacetate => fructose-6P (M00003)
